# RNA degradation - Candidatus Portiera aleyrodidarum BT-B-HRs
KEGG pathway ple03018
Organism: Candidatus Portiera aleyrodidarum BT-B-HRs (Prokaryotes > Bacteria > other Gammaproteobacteria > Portiera)
The steps and any description are KEGG's general ones. This genome's genes are matched to them by orthology.
Class: Genetic Information Processing > Folding, sorting and degradation

The correct processing, quality control and turnover of cellular RNA molecules are critical to many aspects in the expression of genetic information. In eukaryotes, two major pathways of mRNA decay exist and both pathways are initiated by poly(A) shortening of the mRNA. In the 5' to 3' pathway, this is followed by decapping which then permits the 5' to 3' exonucleolytic degradation of transcripts. In the 3' to 5' pathway, the exosome, a large multisubunit complex, plays a key role. The exosome exists in archaeal cells, too. In bacteria, endoribonuclease E, a key enzyme involved in RNA decay and processing, organizes a protein complex called degradosome. RNase E or R interacts with the phosphate-dependent exoribonuclease polynucleotide phosphorylase, DEAD-box helicases, and additional factors in the RNA-degrading complex.

Genes:
* pnp (B186_141): polyribonucleotide nucleotidyltransferase [K00962; EC 2.7.7.8]
* rho (B186_177): transcription termination factor Rho [K03628]
* dnaK (B186_001): molecular chaperone DnaK [K04043]
* groEL (B186_242): chaperonin GroEL [K04077; EC 5.6.1.7]
* rne (B186_167): ribonuclease E [K08300; EC 3.1.26.12]
